MapMan bin: Carbohydrate metabolism > oxidative pentose phosphate pathway
Species: Vaccinium macrocarpon
Database: MapMan bin assignment (PLAZA 5.0)
Identifier: 3.9
Parent bin: Carbohydrate metabolism
Child terms with annotated genes: Carbohydrate metabolism > oxidative pentose phosphate pathway > oxidative phase (13); Carbohydrate metabolism > oxidative pentose phosphate pathway > non-oxidative phase (6)

Carbohydrate metabolism > oxidative pentose phosphate pathway > oxidative phase (13):
vmacro01045, vmacro01313, vmacro01592, vmacro05925, vmacro06422, vmacro06423, vmacro10149, vmacro10436, vmacro10449, vmacro11463, vmacro12088, vmacro12707, vmacro12708

Carbohydrate metabolism > oxidative pentose phosphate pathway > non-oxidative phase (6):
vmacro01017, vmacro01048, vmacro05946, vmacro06777, vmacro13414, vmacro18971
